Organism: Zoysia japonica ssp. nagirizaki
Source: MapMan bin assignment (PLAZA 5.0)

Genes assigned to this bin (2):
- Zjn_sc00002.1.g11120.1.sm.mkhc
- Zjn_sc00003.1.g08880.1.sm.mkhc

MapMan bin: Phytohormone action > strigolactone > perception and signal transduction > receptor protein (D14)
Identifier: 11.9.2.1
Parent bin: Phytohormone action > strigolactone > perception and signal transduction
